L-threonine degradation via oxydo-reductase pathway in Paraburkholderia monticola

Class: Amino-acid degradation. Proteins placed by automatic annotation (unreviewed entries).

Sub-pathway: glycine from L-threonine
Step 1 of 2: L-threonine 3-dehydrogenase (EC 1.1.1.103). Genes: tdh (CI15_12065, A0A149PTR5)
  L-threonine + NAD(+) = (2S)-2-amino-3-oxobutanoate + NADH + H(+) [RHEA:13161]
Step 2 of 2: glycine C-acetyltransferase (EC 2.3.1.29). Genes: kbl (CI15_12060, A0A149PT38)
  glycine + acetyl-CoA = (2S)-2-amino-3-oxobutanoate + CoA [RHEA:20736]
